A KEGG organism pathway
Organism: Torulaspora globosa (Eukaryotes > Fungi > Ascomycetes > Saccharomycetes)
Projected from a reference pathway through KEGG orthologs, so not all of it need apply to this organism.

Reaction sequence 1
(1) L-Glutamine => Carbamoyl phosphate. 2 ATP + L-Glutamine + HCO3- + H2O <=> 2 ADP + Orthophosphate + L-Glutamate + Carbamoyl phosphate (R00575, EC 6.3.5.5). Catalysed by carbamoyl-phosphate synthase large subunit: HG536_0B03630; carbamoyl-phosphate synthase small subunit: HG536_0D01320; carbamoyl-phosphate synthase / aspartate carbamoyltransferase: HG536_0F01080.
(2) Carbamoyl phosphate => N-Carbamoyl-L-aspartate. Carbamoyl phosphate + L-Aspartate <=> Orthophosphate + N-Carbamoyl-L-aspartate (R01397, EC 2.1.3.2). Catalysed by carbamoyl-phosphate synthase / aspartate carbamoyltransferase: HG536_0F01080.
(3) N-Carbamoyl-L-aspartate <=> (S)-Dihydroorotate. (S)-Dihydroorotate + H2O <=> N-Carbamoyl-L-aspartate (R01993, EC 3.5.2.3). Catalysed by dihydroorotase: HG536_0C05540.
(4) (S)-Dihydroorotate <=> Orotate. (S)-Dihydroorotate + Fumarate <=> Orotate + Succinate (R01867, EC 1.3.98.1). Catalysed by dihydroorotate dehydrogenase (fumarate): HG536_0C00200. Alternatively: (S)-Dihydroorotate + Quinone <=> Orotate + Hydroquinone (R01868, EC 1.3.5.2). Catalysed by dihydroorotate dehydrogenase: HG536_0C05260.
(5) Orotate + 5-Phospho-alpha-D-ribose 1-diphosphate <=> Orotidine 5'-phosphate. Orotidine 5'-phosphate + Diphosphate <=> Orotate + 5-Phospho-alpha-D-ribose 1-diphosphate (R01870, EC 2.4.2.10). Catalysed by orotate phosphoribosyltransferase: HG536_0H00720.
(6) Orotidine 5'-phosphate => UMP. Orotidine 5'-phosphate <=> UMP + CO2 (R00965, EC 4.1.1.23). Catalysed by orotidine-5'-phosphate decarboxylase: HG536_0G03640.

Reaction sequence 2
(1) UDP => dUDP. dUDP + Thioredoxin disulfide + H2O <=> Thioredoxin + UDP (R02018, EC 1.17.4.1). Catalysed by ribonucleoside-diphosphate reductase subunit M1: HG536_0A07150, HG536_0C05050; ribonucleoside-diphosphate reductase subunit M2: HG536_0E04590.
(2) dUDP <=> dUTP. ATP + dUDP <=> ADP + dUTP (R02331, EC 2.7.4.6). Catalysed by nucleoside-diphosphate kinase: HG536_0G00800.
(3) dUTP => dUMP. dUTP + H2O <=> dUMP + Diphosphate (R02100, EC 3.6.1.23). Catalysed by dUTP diphosphatase: HG536_0C04220.
(4) dUMP => dTMP. dUMP + 5,10-Methylenetetrahydrofolate <=> Dihydrofolate + dTMP (R02101, EC 2.1.1.45). Catalysed by thymidylate synthase: HG536_0H02470.
(5) dTMP => dTDP. ATP + dTMP <=> ADP + dTDP (R02094, EC 2.7.4.9). Catalysed by dTMP kinase: HG536_0G04470.
(6) dTDP <=> dTTP. ATP + dTDP <=> ADP + dTTP (R02093, EC 2.7.4.6). Catalysed by nucleoside-diphosphate kinase: HG536_0G00800.

Reaction sequence 3
(1) UMP <=> UDP. ATP + UMP <=> ADP + UDP (R00158, EC 2.7.4.14). Catalysed by UMP-CMP kinase: HG536_0G00170.
(2) UDP <=> UTP. ATP + UDP <=> ADP + UTP (R00156, EC 2.7.4.6). Catalysed by nucleoside-diphosphate kinase: HG536_0G00800.
(3) UTP => CTP. ATP + UTP + Ammonia <=> ADP + Orthophosphate + CTP (R00571, EC 6.3.4.2). Catalysed by CTP synthase: HG536_0B03830. Alternatively: ATP + UTP + L-Glutamine + H2O <=> ADP + Orthophosphate + CTP + L-Glutamate (R00573, EC 6.3.4.2). Catalysed by CTP synthase: HG536_0B03830.
(4) CTP <=> CDP. ATP + CDP <=> ADP + CTP (R00570, EC 2.7.4.6). Catalysed by nucleoside-diphosphate kinase: HG536_0G00800.

Reaction sequence 4
(1) ADP => dADP. dADP + Thioredoxin disulfide + H2O <=> Thioredoxin + ADP (R02017, EC 1.17.4.1). Catalysed by ribonucleoside-diphosphate reductase subunit M1: HG536_0A07150, HG536_0C05050; ribonucleoside-diphosphate reductase subunit M2: HG536_0E04590.
(2) dADP => dATP. ATP + dADP <=> ADP + dATP (R01137, EC 2.7.4.6). Catalysed by nucleoside-diphosphate kinase: HG536_0G00800.
(3) New starting compound: GDP => dGDP. dGDP + Thioredoxin disulfide + H2O <=> GDP + Thioredoxin (R02019, EC 1.17.4.1). Catalysed by ribonucleoside-diphosphate reductase subunit M1: HG536_0A07150, HG536_0C05050; ribonucleoside-diphosphate reductase subunit M2: HG536_0E04590.
(4) dGDP => dGTP. ATP + dGDP <=> ADP + dGTP (R01857, EC 2.7.4.6). Catalysed by nucleoside-diphosphate kinase: HG536_0G00800.
(5) New starting compound: CDP => dCDP. dCDP + Thioredoxin disulfide + H2O <=> Thioredoxin + CDP (R02024, EC 1.17.4.1). Catalysed by ribonucleoside-diphosphate reductase subunit M1: HG536_0A07150, HG536_0C05050; ribonucleoside-diphosphate reductase subunit M2: HG536_0E04590.
(6) dCDP <=> dCTP. ATP + dCDP <=> ADP + dCTP (R02326, EC 2.7.4.6). Catalysed by nucleoside-diphosphate kinase: HG536_0G00800.
(7) New starting compound: UDP => dUDP. Reaction R02018 (HG536_0A07150, HG536_0C05050, HG536_0E04590), as in step 1 of reaction sequence 2.
(8) dUDP <=> dUTP. Reaction R02331 (HG536_0G00800), as in step 2 of reaction sequence 2.

Further reactions
5,6-Dihydrouracil <=> 3-Ureidopropionate. 5,6-Dihydrouracil + H2O <=> 3-Ureidopropionate (R02269, EC 3.5.2.2). Catalysed by dihydropyrimidinase: HG536_0H01210.
(R)-5,6-Dihydrothymine <=> (R)-3-Ureidoisobutyrate. (R)-5,6-Dihydrothymine + H2O <=> (R)-3-Ureidoisobutyrate (R03055, EC 3.5.2.2). Catalysed by dihydropyrimidinase: HG536_0H01210.
3-Oxopropanoate => 3-Hydroxypropanoate. 3-Hydroxypropanoate + NADP+ <=> 3-Oxopropanoate + NADPH + H+ (R09289, EC 1.1.1.-). Catalysed by 3-hydroxy acid dehydrogenase / malonic semialdehyde reductase: HG536_0D01550.
Uracil => UMP. UMP + Diphosphate <=> Uracil + 5-Phospho-alpha-D-ribose 1-diphosphate (R00966, EC 2.4.2.9). Catalysed by uracil phosphoribosyltransferase: HG536_0D02810.
Uridine => UMP. ATP + Uridine <=> ADP + UMP (R00964, EC 2.7.1.48). Catalysed by uridine kinase: HG536_0A08780, HG536_0C03170.
Uridine => UMP. UTP + Uridine <=> UDP + UMP (R00967). Catalysed by uridine kinase: HG536_0A08780, HG536_0C03170.
Uridine => UMP. GTP + Uridine <=> GDP + UMP (R00968, EC 2.7.1.48). Catalysed by uridine kinase: HG536_0A08780, HG536_0C03170.
Uridine => UMP. ITP + Uridine <=> IDP + UMP (R00970). Catalysed by uridine kinase: HG536_0A08780, HG536_0C03170.
Uridine => Uracil. Uridine + H2O <=> Uracil + D-Ribose (R01080, EC 3.2.2.3). Catalysed by uridine nucleosidase: HG536_0A05100.
Uridine => UMP. dGTP + Uridine <=> dGDP + UMP (R01880). Catalysed by uridine kinase: HG536_0A08780, HG536_0C03170.
Uridine => UMP. dTTP + Uridine <=> dTDP + UMP (R02097). Catalysed by uridine kinase: HG536_0A08780, HG536_0C03170.
Uridine => UMP. dCTP + Uridine <=> dCDP + UMP (R02327). Catalysed by uridine kinase: HG536_0A08780, HG536_0C03170.
Uridine => UMP. dUTP + Uridine <=> dUDP + UMP (R02332). Catalysed by uridine kinase: HG536_0A08780, HG536_0C03170.
UDP => UMP. UDP + H2O <=> UMP + Orthophosphate (R00155, EC 3.6.1.5). Catalysed by Golgi apyrase: HG536_0F03230.
dUMP => dUDP. ATP + dUMP <=> ADP + dUDP (R02098, EC 2.7.4.9). Catalysed by dTMP kinase: HG536_0G04470.
dUMP => Deoxyuridine. dUMP + H2O <=> Deoxyuridine + Orthophosphate (R02102, EC 3.1.3.89). Catalysed by 5'-deoxynucleotidase: HG536_0D01950.
dTMP => Thymidine. dTMP + H2O <=> Thymidine + Orthophosphate (R01569, EC 3.1.3.89). Catalysed by 5'-deoxynucleotidase: HG536_0D01950.
dTDP => dTMP. dTDP + H2O <=> dTMP + Orthophosphate (R02092, EC 3.6.1.5). Catalysed by Golgi apyrase: HG536_0F03230.
dTTP => dTDP. dTTP + H2O <=> dTDP + Orthophosphate (R02095, EC 3.6.1.5). Catalysed by Golgi apyrase: HG536_0F03230.
dTTP => dTMP. dTTP + H2O <=> dTMP + Diphosphate (R11323, EC 3.6.1.-). Catalysed by nucleoside triphosphate pyrophosphatase: HG536_0D03310.
UTP => UDP. UTP + H2O <=> UDP + Orthophosphate (R00159, EC 3.6.1.5). Catalysed by Golgi apyrase: HG536_0F03230.
UTP => UMP. UTP + H2O <=> UMP + Diphosphate (R00662, EC 3.6.1.-). Catalysed by nucleoside triphosphate pyrophosphatase: HG536_0D03310.
CTP => CMP. CTP + H2O <=> CMP + Diphosphate (R00515, EC 3.6.1.-). Catalysed by nucleoside triphosphate pyrophosphatase: HG536_0D03310.
Cytosine => Uracil. Cytosine + H2O <=> Uracil + Ammonia (R00974, EC 3.5.4.1). Catalysed by cytosine/creatinine deaminase: HG536_0B02280.
Cytidine => CMP. ATP + Cytidine <=> ADP + CMP (R00513, EC 2.7.1.48). Catalysed by uridine kinase: HG536_0A08780, HG536_0C03170.
Cytidine => CMP. UTP + Cytidine <=> UDP + CMP (R00516). Catalysed by uridine kinase: HG536_0A08780, HG536_0C03170.
CMP <=> CDP. ATP + CMP <=> ADP + CDP (R00512, EC 2.7.4.14). Catalysed by UMP-CMP kinase: HG536_0G00170.
CDP => CMP. CDP + H2O <=> CMP + Orthophosphate (R00514, EC 3.6.1.5). Catalysed by Golgi apyrase: HG536_0F03230.
dCMP => dUMP. dCMP + H2O <=> dUMP + Ammonia (R01663, EC 3.5.4.12). Catalysed by dCMP deaminase: HG536_0G04320.
dCMP => Deoxycytidine. dCMP + H2O <=> Deoxycytidine + Orthophosphate (R01664, EC 3.1.3.89). Catalysed by 5'-deoxynucleotidase: HG536_0D01950.
dCMP <=> dCDP. ATP + dCMP <=> ADP + dCDP (R01665, EC 2.7.4.14). Catalysed by UMP-CMP kinase: HG536_0G00170.
2'-Deoxy-5-hydroxymethylcytidine-5'-diphosphate => 2'-Deoxy-5-hydroxymethylcytidine-5'-triphosphate. 2'-Deoxy-5-hydroxymethylcytidine-5'-diphosphate + ATP <=> 2'-Deoxy-5-hydroxymethylcytidine-5'-triphosphate + ADP (R00139, EC 2.7.4.6). Catalysed by nucleoside-diphosphate kinase: HG536_0G00800.
Deoxycytidine => Deoxyuridine. Deoxycytidine + H2O <=> Deoxyuridine + Ammonia (R02485, EC 3.5.4.5). Catalysed by cytidine deaminase: HG536_0C00640.
Cytidine => CMP. GTP + Cytidine <=> GDP + CMP (R00517, EC 2.7.1.48). Catalysed by uridine kinase: HG536_0A08780, HG536_0C03170.
Cytidine => CMP. dATP + Cytidine <=> dADP + CMP (R01548). Catalysed by uridine kinase: HG536_0A08780, HG536_0C03170.
Cytidine => Uridine. Cytidine + H2O <=> Uridine + Ammonia (R01878, EC 3.5.4.5). Catalysed by cytidine deaminase: HG536_0C00640.
Cytidine => CMP. dGTP + Cytidine <=> dGDP + CMP (R02091). Catalysed by uridine kinase: HG536_0A08780, HG536_0C03170.
Cytidine => CMP. dCTP + Cytidine <=> dCDP + CMP (R02371). Catalysed by uridine kinase: HG536_0A08780, HG536_0C03170.
Cytidine => CMP. dUTP + Cytidine <=> dUDP + CMP (R02372). Catalysed by uridine kinase: HG536_0A08780, HG536_0C03170.
CTP => CDP. CTP + H2O <=> CDP + Orthophosphate (R00569, EC 3.6.1.5). Catalysed by Golgi apyrase: HG536_0F03230.
5-Methylcytosine => Thymine. 5-Methylcytosine + H2O <=> Thymine + Ammonia (R01411, EC 3.5.4.1). Catalysed by cytosine/creatinine deaminase: HG536_0B02280.

This pathway is Pyrimidine metabolism - Torulaspora globosa.
KEGG pathway tgb00240
Class: Metabolism > Nucleotide metabolism

Modules complete in this genome
De novo pyrimidine biosynthesis, glutamine (+ PRPP) => UMP (M00051)
Pyrimidine ribonucleotide biosynthesis, UMP => UDP/UTP,CDP/CTP (M00052)
Deoxyribonucleotide biosynthesis, ADP/GDP/CDP/UDP => dATP/dGTP/dCTP/dUTP (M00053)
Pyrimidine deoxyribonucleotide biosynthesis, UDP => dTTP (M00938)
